One subsystem of EMBL GEMs Brachybacterium squillarum M 6 3, a genome-scale metabolic model of Brachybacterium squillarum M 6 3: 6 reactions and 9 genes.
The model file names no subsystems; reactions are grouped by the subsystem or pathway that their identifiers have in BiGG, VMH, KEGG or MetaCyc, so a group may be only a fragment of its pathway.

reaction | equation | compartment | EC | gene rule | PMID
Aldehyde dehydrogenase  formaldehyde  NAD | Formaldehyde + H2O + NAD+ -> Formate + 2 H+ + NADH | cytosol | 1.2.1.46 | WP_010533717.1 or WP_010534862.1 or WP_010535190.1 | -
BMNMSHS | Mycothiol (reduced) + Bimane -> 2 H+ + Bimane conjugated mycothiol (mtb) | cytosol | - | - | -
Cys-1D-myo-inositol 2-deoxy-D-glucopyranoside synthase | ATP + L-Cysteine + 1D-myo-inositol 2-deoxy-D-glucopyranoside -> AMP + 2 H+ + Diphosphate + Cys-1D-myo-inositol 2-deoxy-D-glucopyranoside | cytosol | - | WP_010534641.1 | -
CYTBD2 | 2 H+ [cytosol] + Menaquinol 8 [cytosol] + 0.5 O2 [cytosol] -> H2O [cytosol] + Menaquinone 8 [cytosol] + 2 H+ [extracellular space] | several | - | WP_010534841.1 and WP_010534842.1 and WP_010534843.1 and WP_010534844.1 | -
MYCTR | NADP+ + 2 Mycothiol (reduced) <-> H+ + NADPH + Mycothiol (oxidized - dimer) | cytosol | - | WP_010533887.1 | -
MYCTR2 | Oxidized glutathione + 2 Mycothiol (reduced) <-> 2 Reduced glutathione + Mycothiol (oxidized - dimer) | cytosol | - | WP_010533887.1 | -

Subsystem: Redox Metabolism